Pathway: Thiamine metabolism - Massilia antarctica
KEGG pathway manc00730
Organism: Massilia antarctica (Prokaryotes > Bacteria > Betaproteobacteria > Massilia)
Derived from the reference map by orthology, which does not show that the pathway is active here.
Class: Metabolism > Metabolism of cofactors and vitamins

[Thiamine biosynthesis, prokaryotes, AIR (+ DXP/tyrosine) => TMP/TPP (module M00127, partly present)]
Step 1: Sulfur-carrier protein => Adenylyl-[sulfur-carrier protein]. Reaction R07459. No gene is listed for this step.
Step 2: Adenylyl-[sulfur-carrier protein] => Thiocarboxy-[sulfur-carrier protein]. Reaction R07461. No gene is listed for this step.
Step 3: New starting compound: L-Tyrosine => Iminoglycine. Reaction R10246. No gene is listed for this step.
Step 4: 1-Deoxy-D-xylulose 5-phosphate + Iminoglycine + Thiocarboxy-[sulfur-carrier protein] => 2-[(2R,5Z)-2-Carboxy-4-methylthiazol-5(2H)-ylidene]ethyl phosphate. 1-Deoxy-D-xylulose 5-phosphate + Iminoglycine + Thiocarboxy-[sulfur-carrier protein] <=> 2-[(2R,5Z)-2-Carboxy-4-methylthiazol-5(2H)-ylidene]ethyl phosphate + Sulfur-carrier protein + 2 H2O (R10247, EC 2.8.1.10). Catalysed by thiazole synthase: IV454_13320.
Step 5: 2-[(2R,5Z)-2-Carboxy-4-methylthiazol-5(2H)-ylidene]ethyl phosphate => 2-(2-Carboxy-4-methylthiazol-5-yl)ethyl phosphate. Reaction R09977. No gene is listed for this step.
Step 6: New starting compound: Aminoimidazole ribotide => 4-Amino-2-methyl-5-(phosphooxymethyl)pyrimidine. Aminoimidazole ribotide + S-Adenosyl-L-methionine <=> 4-Amino-2-methyl-5-(phosphooxymethyl)pyrimidine + 5'-Deoxyadenosine + L-Methionine + Formate + CO (R03472, EC 4.1.99.17). Catalysed by phosphomethylpyrimidine synthase: thiC (IV454_13310).
Step 7: 4-Amino-2-methyl-5-(phosphooxymethyl)pyrimidine => 4-Amino-5-hydroxymethyl-2-methylpyrimidine diphosphate. ATP + 4-Amino-2-methyl-5-(phosphooxymethyl)pyrimidine <=> ADP + 4-Amino-5-hydroxymethyl-2-methylpyrimidine diphosphate (R04509, EC 2.7.4.7). Catalysed by hydroxymethylpyrimidine/phosphomethylpyrimidine kinase: IV454_03130, IV454_13325.
Step 8: 4-Amino-5-hydroxymethyl-2-methylpyrimidine diphosphate + 2-(2-Carboxy-4-methylthiazol-5-yl)ethyl phosphate => Thiamin monophosphate. 4-Amino-5-hydroxymethyl-2-methylpyrimidine diphosphate + 2-(2-Carboxy-4-methylthiazol-5-yl)ethyl phosphate <=> Thiamin monophosphate + Diphosphate + CO2 (R10712, EC 2.5.1.3). Catalysed by thiamine-phosphate pyrophosphorylase: IV454_13330.
Step 9: Thiamin monophosphate => Thiamin diphosphate. ATP + Thiamin monophosphate <=> ADP + Thiamin diphosphate (R00617, EC 2.7.4.16). Catalysed by thiamine-monophosphate kinase: thiL (IV454_04120).

[Thiamine salvage pathway, HMP/HET => TMP (module M00899, partly present)]
Step 1: 5-(2-Hydroxyethyl)-4-methylthiazole => 4-Methyl-5-(2-phosphooxyethyl)thiazole. Reaction R04448. No gene is listed for this step.
Step 2: New starting compound: 4-Amino-5-hydroxymethyl-2-methylpyrimidine => 4-Amino-2-methyl-5-(phosphooxymethyl)pyrimidine. ATP + 4-Amino-5-hydroxymethyl-2-methylpyrimidine <=> ADP + 4-Amino-2-methyl-5-(phosphooxymethyl)pyrimidine (R03471, EC 2.7.1.49). Catalysed by hydroxymethylpyrimidine/phosphomethylpyrimidine kinase: IV454_03130, IV454_13325.
Step 3: 4-Amino-2-methyl-5-(phosphooxymethyl)pyrimidine => 4-Amino-5-hydroxymethyl-2-methylpyrimidine diphosphate. Reaction R04509 (IV454_03130, IV454_13325), as in step 7 of module M00127.
Step 4: 4-Amino-5-hydroxymethyl-2-methylpyrimidine diphosphate + 4-Methyl-5-(2-phosphooxyethyl)thiazole => Thiamin monophosphate. 4-Amino-5-hydroxymethyl-2-methylpyrimidine diphosphate + 4-Methyl-5-(2-phosphooxyethyl)thiazole <=> Diphosphate + Thiamin monophosphate (R03223, EC 2.5.1.3). Catalysed by thiamine-phosphate pyrophosphorylase: IV454_13330.

[Further reactions]
- Thiamin monophosphate => Thiamine. Thiamin monophosphate + H2O <=> Thiamine + Orthophosphate (R02135, EC 3.1.3.1, 3.1.3.100). Catalysed by alkaline phosphatase: IV454_03325, IV454_03330; ribosome biogenesis GTPase / thiamine phosphate phosphatase: rsgA (IV454_17480), rsgA (IV454_30435).
- Thiamin diphosphate => Thiamin monophosphate. Thiamin diphosphate + H2O <=> Thiamin monophosphate + Orthophosphate (R00615, EC 3.6.1.-). Catalysed by ribosome biogenesis GTPase / thiamine phosphate phosphatase: rsgA.
- Thiamin diphosphate => Thiamin triphosphate. Thiamin diphosphate + ADP <=> Thiamin triphosphate + AMP (R11319, EC 2.7.4.3). Catalysed by adenylate kinase: adk (IV454_16745).
- D-Glyceraldehyde 3-phosphate + Pyruvate => 1-Deoxy-D-xylulose 5-phosphate. Pyruvate + D-Glyceraldehyde 3-phosphate <=> 1-Deoxy-D-xylulose 5-phosphate + CO2 (R05636, EC 2.2.1.7). Catalysed by 1-deoxy-D-xylulose-5-phosphate synthase: dxs (IV454_13475).
- [Enzyme]-cysteine + L-Cysteine => [Enzyme]-S-sulfanylcysteine. [Enzyme]-cysteine + L-Cysteine <=> [Enzyme]-S-sulfanylcysteine + L-Alanine (R07460, EC 2.8.1.7). Catalysed by cysteine desulfurase: IV454_10010, IV454_30985.
